Organism: Actinidia chinensis
Source: MapMan bin assignment (PLAZA 5.0)

Genes assigned to this bin (4):
Actinidia35360 Actinidia11865 Actinidia40281 Actinidia26893

MapMan bin: Phytohormone action > signalling peptides > CRP (cysteine-rich-peptide) category > STIG1-peptide activity > STIG1/GRI-precursor polypeptide
Identifier: 11.10.2.2.1
Parent bin: Phytohormone action > signalling peptides > CRP (cysteine-rich-peptide) category > STIG1-peptide activity
